A KEGG organism pathway
Organism: Streptococcus ruminicola (Prokaryotes > Bacteria > Bacilli > Streptococcus)
Derived from the reference map by orthology, which does not show that the pathway is active here.

Genes:
- GPZ88_03110: 3'-5' exonuclease [K02342; EC 2.7.7.7]
- GPZ88_08355: DNA polymerase III subunit alpha [K02337; EC 2.7.7.7]
- GPZ88_05645: PolC-type DNA polymerase III [K03763; EC 2.7.7.7]
- dnaX (GPZ88_07600): DNA polymerase III subunit gamma/tau [K02343; EC 2.7.7.7]
- GPZ88_02165: DNA polymerase III subunit delta' [K02341; EC 2.7.7.7]
- GPZ88_07350: DNA polymerase III subunit delta [K02340; EC 2.7.7.7]
- dnaN (GPZ88_04335): DNA polymerase III subunit beta [K02338; EC 2.7.7.7]
- dnaB (GPZ88_04175): replicative DNA helicase [K02314; EC 5.6.2.3]
- dnaG (GPZ88_00315): DNA primase [K02316; EC 2.7.7.101]
- ssb (GPZ88_00835): single-stranded DNA-binding protein [K03111]
- ssb (GPZ88_02890): single-stranded DNA-binding protein [K03111]
- GPZ88_05115: single-stranded DNA-binding protein [K03111]
- ssb (GPZ88_10210): single-stranded DNA-binding protein [K03111]
- GPZ88_08920: ribonuclease HII [K03470; EC 3.1.26.4]
- GPZ88_03005: ribonuclease HIII [K03471; EC 3.1.26.4]
- polA (GPZ88_03705): DNA polymerase I [K02335; EC 2.7.7.7]
- ligA (GPZ88_07660): NAD-dependent DNA ligase LigA [K01972; EC 6.5.1.2]

The pathway described above: DNA replication - Streptococcus ruminicola
KEGG pathway srum03030
Class: Genetic Information Processing > Replication and repair
